Pathway: Glycosphingolipid biosynthesis - lacto and neolacto series - Oenanthe melanoleuca (Eastern black-eared wheatear)
KEGG pathway oma00601
Organism: Oenanthe melanoleuca (Eastern black-eared wheatear) (Eukaryotes > Animals > Birds > Passeriformes)
The steps and any description are KEGG's general ones. This genome's genes are matched to them by orthology.
Class: Metabolism > Glycan biosynthesis and metabolism

[Glycosphingolipid biosynthesis, lacto-series, LacCer => Lc4Cer (module M00070, complete in this genome)]
1) Lactosylceramide => Lc3Cer. UDP-N-acetyl-D-glucosamine + Lactosylceramide <=> UDP + Lc3Cer (R05971, EC 2.4.1.206). Catalysed by beta-1,3-N-acetylglucosaminyltransferase 5: B3GNT5 (130256803).
2) Lc3Cer => Lc4Cer. UDP-D-galactose + Lc3Cer <=> UDP + Lc4Cer (R06006, EC 2.4.1.86). Catalysed by beta-1,3-galactosyltransferase 5: B3GALT5 (130250450); beta-1,3-galactosyltransferase 1: B3GALT1 (130255765); beta-1,3-galactosyltransferase 2: B3GALT2 (130256015), 130256125, 130262805.

[Further reactions]
* Lc3Cer => Paragloboside. UDP-D-galactose + Lc3Cer <=> UDP + Paragloboside (R05977, EC 2.4.1.275, 2.4.1.-). Catalysed by beta-1,4-galactosyltransferase 1: B4GALT1 (130265161); beta-1,4-galactosyltransferase 2: B4GALT2 (130256514); beta-1,4-galactosyltransferase 3: 130248814; beta-1,4-galactosyltransferase 4: B4GALT4 (130248786).
* Lc4Cer => 3'-isoLM1. CMP-N-acetylneuraminate + Lc4Cer <=> CMP + 3'-isoLM1 (R06153, EC 2.4.3.6). Catalysed by N-acetyllactosaminide alpha-2,3-sialyltransferase (sialyltransferase 6): ST3GAL3 (130255928); beta-galactoside alpha-2,3-sialyltransferase (sialyltransferase 4C): ST3GAL4 (130262567).
* IV2Fuc-Lc4Cer => Type IA glycolipid. UDP-N-acetyl-D-galactosamine + IV2Fuc-Lc4Cer <=> UDP + Type IA glycolipid (R06167, EC 2.4.1.40). Catalysed by histo-blood group ABO system transferase: 130263929.
* IV2Fuc-Lc4Cer => Type IB glycolipid. UDP-D-galactose + IV2Fuc-Lc4Cer <=> UDP + Type IB glycolipid (R06168, EC 2.4.1.37). Catalysed by histo-blood group ABO system transferase: 130263929.
* Paragloboside => nLc5Cer. UDP-N-acetyl-D-glucosamine + Paragloboside <=> UDP + nLc5Cer (R05975, EC 2.4.1.149). Catalysed by N-acetyllactosaminide beta-1,3-N-acetylglucosaminyltransferase: B3GNT2 (130251858); beta-1,3-N-acetylglucosaminyltransferase 4: B3GNT4 (130259570).
* nLc5Cer => nLc6Cer. UDP-D-galactose + nLc5Cer <=> UDP + nLc6Cer (R06033, EC 2.4.1.-). Catalysed by beta-1,4-galactosyltransferase 1: B4GALT1; beta-1,4-galactosyltransferase 3: 130248814; beta-1,4-galactosyltransferase 4: B4GALT4.
* nLc6Cer => nLc7Cer. UDP-N-acetyl-D-glucosamine + nLc6Cer <=> UDP + nLc7Cer (R05974, EC 2.4.1.149). Catalysed by N-acetyllactosaminide beta-1,3-N-acetylglucosaminyltransferase: B3GNT2.
* VI2Fuc-nLc6 => (Gal)3 (Glc)1 (GlcNAc)2 (LFuc)2 (Cer)1. GDP-L-fucose + VI2Fuc-nLc6 <=> GDP + G00081 (R06076, EC 2.4.1.152). Catalysed by 4-galactosyl-N-acetylglucosaminide 3-alpha-L-fucosyltransferase: FUT9 (130251665); galactoside alpha-1,3-fucosyltransferase 4: FUT4 (130258465).
* (Gal)3 (Glc)1 (GlcNAc)2 (LFuc)2 (Cer)1 => Trifucosyl Lewis y. GDP-L-fucose + G00081 <=> GDP + Trifucosyl Lewis y (R06227, EC 2.4.1.152, 2.4.1.-). Catalysed by 4-galactosyl-N-acetylglucosaminide 3-alpha-L-fucosyltransferase: FUT9; galactoside alpha-1,3-fucosyltransferase 4: FUT4.
* VI2Fuc-nLc6 => (Gal)4 (Glc)1 (GlcNAc)2 (LFuc)1 (Cer)1. UDP-D-galactose + VI2Fuc-nLc6 <=> UDP + G00083 (R06190, EC 2.4.1.37). Catalysed by histo-blood group ABO system transferase: 130263929.
* VI2Fuc-nLc6 => (Gal)3 (GalNAc)1 (Glc)1 (GlcNAc)2 (LFuc)1 (Cer)1. UDP-N-acetyl-D-galactosamine + VI2Fuc-nLc6 <=> UDP + G00072 (R06193, EC 2.4.1.40). Catalysed by histo-blood group ABO system transferase: 130263929.
* nLc6Cer => VI3NeuAc-nLc6Cer. CMP-N-acetylneuraminate + nLc6Cer <=> CMP + VI3NeuAc-nLc6Cer (R06037, EC 2.4.3.6). Catalysed by N-acetyllactosaminide alpha-2,3-sialyltransferase (sialyltransferase 10): ST3GAL6 (130256126).
* nLc6Cer => V3Fuc-nLc6Cer. GDP-L-fucose + nLc6Cer <=> GDP + V3Fuc-nLc6Cer (R06038, EC 2.4.1.152, 2.4.1.-). Catalysed by 4-galactosyl-N-acetylglucosaminide 3-alpha-L-fucosyltransferase: FUT9; galactoside alpha-1,3-fucosyltransferase 4: FUT4.
* V3Fuc-nLc6Cer => V3Fuc,III3Fuc-nLc6Cer. GDP-L-fucose + V3Fuc-nLc6Cer <=> GDP + V3Fuc,III3Fuc-nLc6Cer (R06221, EC 2.4.1.152, 2.4.1.-). Catalysed by 4-galactosyl-N-acetylglucosaminide 3-alpha-L-fucosyltransferase: FUT9; galactoside alpha-1,3-fucosyltransferase 4: FUT4.
* nLc6Cer => (Gal)3 (Glc)1 (GlcNAc)3 (Cer)1. UDP-N-acetyl-D-glucosamine + nLc6Cer <=> UDP + G00077 (R06189, EC 2.4.1.150). Catalysed by N-acetyllactosaminide beta-1,6-N-acetylglucosaminyltransferase: GCNT2 (130248802).
* nLc6Cer => III3Fuc-nLc6Cer. GDP-L-fucose + nLc6Cer <=> GDP + III3Fuc-nLc6Cer (R06230, EC 2.4.1.152, 2.4.1.-). Catalysed by 4-galactosyl-N-acetylglucosaminide 3-alpha-L-fucosyltransferase: FUT9; galactoside alpha-1,3-fucosyltransferase 4: FUT4.
* IV2Fuc-nLc4Cer => Type II B antigen. UDP-D-galactose + IV2Fuc-nLc4Cer <=> UDP + Type II B antigen (R06029, EC 2.4.1.37). Catalysed by histo-blood group ABO system transferase: 130263929.
* IV2Fuc-nLc4Cer => III3,IV2Fuc-nLc4Cer. GDP-L-fucose + IV2Fuc-nLc4Cer <=> GDP + III3,IV2Fuc-nLc4Cer (R06095, EC 2.4.1.152, 2.4.1.-). Catalysed by 4-galactosyl-N-acetylglucosaminide 3-alpha-L-fucosyltransferase: FUT9; galactoside alpha-1,3-fucosyltransferase 4: FUT4.
* IV2Fuc-nLc4Cer => Type II A antigen. UDP-N-acetyl-D-galactosamine + IV2Fuc-nLc4Cer <=> UDP + Type II A antigen (R06187, EC 2.4.1.40). Catalysed by histo-blood group ABO system transferase: 130263929.
* Paragloboside => III3Fuc-nLc4Cer. GDP-L-fucose + Paragloboside <=> GDP + III3Fuc-nLc4Cer (R06025, EC 2.4.1.152, 2.4.1.-). Catalysed by 4-galactosyl-N-acetylglucosaminide 3-alpha-L-fucosyltransferase: FUT9; galactoside alpha-1,3-fucosyltransferase 4: FUT4.
* Paragloboside => Sialyl-3-paragloboside. CMP-N-acetylneuraminate + Paragloboside <=> CMP + Sialyl-3-paragloboside (R06026, EC 2.4.3.6). Catalysed by N-acetyllactosaminide alpha-2,3-sialyltransferase (sialyltransferase 10): ST3GAL6.
* Sialyl-3-paragloboside => 3',8'-LD1. CMP-N-acetylneuraminate + Sialyl-3-paragloboside <=> CMP + 3',8'-LD1 (R06032, EC 2.4.3.8). Catalysed by alpha-N-acetylneuraminate alpha-2,8-sialyltransferase (sialyltransferase 8A): ST8SIA1 (130267021).
* Sialyl-3-paragloboside => IV3NeuAc,III3Fuc-nLc4Cer. GDP-L-fucose + Sialyl-3-paragloboside <=> GDP + IV3NeuAc,III3Fuc-nLc4Cer (R06075, EC 2.4.1.-). Catalysed by galactoside alpha-1,3-fucosyltransferase 4: FUT4; galactoside alpha-1,3-fucosyltransferase 7: FUT7 (130260226).
* Paragloboside => IV4Gala-nLc4-Cer. UDP-D-galactose + Paragloboside <=> UDP + IV4Gala-nLc4-Cer (R11375, EC 2.4.1.228). Catalysed by lactosylceramide 4-alpha-galactosyltransferase: 130248415, 130248416.
* Paragloboside => PX2. UDP-N-acetyl-D-galactosamine + Paragloboside <=> UDP + PX2 (R11378, EC 2.4.1.79). Catalysed by galactosylgalactosylglucosylceramide beta-D-acetylgalactosaminyltransferase: B3GALNT1 (130256667).
* Type IIIH glycolipid => Type IIIA glycolipid. UDP-N-acetyl-D-galactosamine + Type IIIH glycolipid <=> UDP + Type IIIA glycolipid (R06197, EC 2.4.1.40). Catalysed by histo-blood group ABO system transferase: 130263929.
* nLc8Cer => (Gal)4 (Glc)1 (GlcNAc)3 (LFuc)1 (Cer)1. GDP-L-fucose + nLc8Cer <=> GDP + G00084 (R06039, EC 2.4.1.152, 2.4.1.-). Catalysed by 4-galactosyl-N-acetylglucosaminide 3-alpha-L-fucosyltransferase: FUT9; galactoside alpha-1,3-fucosyltransferase 4: FUT4.
* (Gal)4 (Glc)1 (GlcNAc)3 (LFuc)1 (Cer)1 => (Gal)4 (Glc)1 (GlcNAc)3 (LFuc)2 (Cer)1. GDP-L-fucose + G00084 <=> GDP + G00085 (R06222, EC 2.4.1.152, 2.4.1.-). Catalysed by 4-galactosyl-N-acetylglucosaminide 3-alpha-L-fucosyltransferase: FUT9; galactoside alpha-1,3-fucosyltransferase 4: FUT4.
* (Gal)4 (Glc)1 (GlcNAc)3 (LFuc)2 (Cer)1 => (Gal)4 (Glc)1 (GlcNAc)3 (LFuc)3 (Cer)1. GDP-L-fucose + G00085 <=> GDP + G00086 (R06224, EC 2.4.1.152, 2.4.1.-). Catalysed by 4-galactosyl-N-acetylglucosaminide 3-alpha-L-fucosyltransferase: FUT9; galactoside alpha-1,3-fucosyltransferase 4: FUT4.
* (Gal)4 (GalNAc)1 (Glc)1 (GlcNAc)2 (LFuc)2 (Cer)1 => Type IIIAb. UDP-N-acetyl-D-galactosamine + G00074 <=> UDP + Type IIIAb (R06191, EC 2.4.1.40). Catalysed by histo-blood group ABO system transferase: 130263929.

[Modules complete in this genome]
* Glycosphingolipid biosynthesis, lacto-series, LacCer => Lc4Cer (M00070)
* Glycosphingolipid biosynthesis, neolacto-series, LacCer => nLc4Cer (M00071)
